Organism: Paenacidovorax monticola KACC 19171, genome GCF_014489595.1 (Betaproteobacteria); 6 of 7 orthologous groups of one pathway present.

- SsuD, Pyrimidine monooxygenase RutA (COG2141; EC 1.14.99.46): H9L24_RS01670 (WP_187736719.1, 394 aa), H9L24_RS03045 (WP_187736934.1, 415 aa), H9L24_RS16045 (WP_187735499.1, 366 aa), H9L24_RS19110 (WP_187735967.1, 342 aa)
  (1) uracil + FMNH2 + NADH + O2 = (Z)-3-ureidoacrylate + FMN + NAD(+) + H2O + H(+). (2) thymine + FMNH2 + NADH + O2 = (Z)-2-methylureidoacrylate + FMN + NAD(+) + H2O + H(+)
- PncA, Ureidoacrylate amidohydrolase (COG1335; EC 3.5.1.110): H9L24_RS02005 (WP_187736775.1, 209 aa), H9L24_RS05065 (WP_187738249.1, 200 aa), H9L24_RS13450 (WP_187735098.1, 220 aa), H9L24_RS21100 (WP_187736268.1, 190 aa)
  (1) (Z)-3-ureidoacrylate + H2O + H(+) = (Z)-3-aminoacrylate + NH4(+) + CO2. (2) (Z)-2-methylureidoacrylate + H2O + H(+) = (Z)-2-methylaminoacrylate + NH4(+) + CO2
- RidA, Enamine deaminase RidA (COG0251; EC 3.5.99.10): H9L24_RS02225 (WP_187736810.1, 125 aa), H9L24_RS08355 (WP_187737749.1, 143 aa), H9L24_RS08700 (WP_187737800.1, 152 aa), H9L24_RS09925 (WP_246483668.1, 150 aa), H9L24_RS13145 (WP_187735042.1, 157 aa), H9L24_RS13510 (WP_187735109.1, 134 aa)
  (1) 2-iminobutanoate + H2O = 2-oxobutanoate + NH4(+). (2) 2-iminopropanoate + H2O = pyruvate + NH4(+)
- NfnB, Malonic semialdehyde reductase (COG0778; EC 1.1.1.298): H9L24_RS00845 (WP_187736586.1, 253 aa)
  3-hydroxypropanoate + NADP(+) = 3-oxopropanoate + NADPH + H(+)
- RutF, NADH-flavin reductase (COG1853; EC 1.5.1.42): H9L24_RS15130 (WP_187735351.1, 150 aa)
  FMNH2 + NAD(+) = FMN + NADH + 2 H(+)
- UraA, Xanthine/uracil permease (COG2233): H9L24_RS15225 (WP_187735365.1, 430 aa), H9L24_RS20670 (WP_187736203.1, 495 aa)
Not found in this genome: YdfG (COG4221)

Pathway or system: Pyrimidine degradation.
